Thiamine diphosphate biosynthesis in Campylobacter armoricus

Class: Cofactor biosynthesis. Proteins placed by automatic annotation (unreviewed entries).

Sub-pathway: 4-methyl-5-(2-phosphoethyl)-thiazole from 5-(2-hydroxyethyl)-4-methylthiazole
Step 1 of 1: hydroxyethylthiazole kinase (EC 2.7.1.50). Genes: thiM (CARM_1144, A0A7L5HLL9)
  5-(2-hydroxyethyl)-4-methylthiazole + ATP = 4-methyl-5-(2-phosphooxyethyl)-thiazole + ADP + H(+) [RHEA:24212]

Sub-pathway: thiamine phosphate from 4-amino-2-methyl-5-diphosphomethylpyrimidine and 4-methyl-5-(2-phosphoethyl)-thiazole
Step 1 of 1: thiamine phosphate synthase (EC 2.5.1.3). Genes: thiE (CARM_1143, A0A7L5HSM4)
  4-methyl-5-(2-phosphooxyethyl)-thiazole + 4-amino-2-methyl-5-(diphosphooxymethyl)pyrimidine + H(+) = thiamine phosphate + diphosphate [RHEA:22328]
  2-[(2R,5Z)-2-carboxy-4-methylthiazol-5(2H)-ylidene]ethyl phosphate + 4-amino-2-methyl-5-(diphosphooxymethyl)pyrimidine + 2 H(+) = thiamine phosphate + CO2 + diphosphate [RHEA:47844]
  2-(2-carboxy-4-methylthiazol-5-yl)ethyl phosphate + 4-amino-2-methyl-5-(diphosphooxymethyl)pyrimidine + 2 H(+) = thiamine phosphate + CO2 + diphosphate [RHEA:47848]

Sub-pathway: thiamine diphosphate from thiamine phosphate
Step 1 of 1: thiamine-phosphate kinase (EC 2.7.4.16). Genes: thiL (CARM_0385, A0A7L5HIW0)
  thiamine phosphate + ATP = thiamine diphosphate + ADP [RHEA:15913]

Not placed at a step:
Member: aminopyrimidine aminohydrolase (EC 3.5.99.2). Genes: CARM_0261 (A0A7L5HIH3)
  4-amino-5-aminomethyl-2-methylpyrimidine + H2O = 4-amino-5-hydroxymethyl-2-methylpyrimidine + NH4(+) [RHEA:31799]
  thiamine + H2O = 5-(2-hydroxyethyl)-4-methylthiazole + 4-amino-5-hydroxymethyl-2-methylpyrimidine + H(+) [RHEA:17509]
Other members. Genes: thiD (CARM_1145, A0A7L5HYK5)
